Nutrient uptake > transition metal homeostasis > regulation > bHLH-IVb-class transcriptional regulator (POPEYE) of iron homeostasis
Physcomitrium patens, MapMan bin assignment (MapMan store resource 542)

Identifier: 25.4.2.7
Parent bin: Nutrient uptake > transition metal homeostasis > regulation

Genes assigned to this bin (2):
- pp3c7_3790v3.1
- pp3c11_23000v3.1
